Cellular respiration > oxidative phosphorylation > NADH dehydrogenase complex
Chenopodium quinoa, MapMan bin assignment (MapMan store resource 546)

Identifier: 2.4.1
Parent bin: Cellular respiration > oxidative phosphorylation
Child terms with annotated genes: Cellular respiration > oxidative phosphorylation > NADH dehydrogenase complex > module N (electron input) (6); Cellular respiration > oxidative phosphorylation > NADH dehydrogenase complex > module Q (electron output) (6); Cellular respiration > oxidative phosphorylation > NADH dehydrogenase complex > module P (proton translocation) (6); Cellular respiration > oxidative phosphorylation > NADH dehydrogenase complex > non-core modules (60); Cellular respiration > oxidative phosphorylation > NADH dehydrogenase complex > assembly (16)

Cellular respiration > oxidative phosphorylation > NADH dehydrogenase complex > module N (electron input) (6):
- aur62005586-ra
- aur62011945-ra
- aur62024144-ra
- aur62032260-ra
- aur62037782-ra
- aur62042225-ra

Cellular respiration > oxidative phosphorylation > NADH dehydrogenase complex > module Q (electron output) (6):
- aur62009167-ra
- aur62011323-ra
- aur62016737-ra
- aur62022056-ra
- yp_009561118.1
- yp_009561128.1

Cellular respiration > oxidative phosphorylation > NADH dehydrogenase complex > module P (proton translocation) (6):
yp_009561099.1 yp_009561107.1 yp_009561112.1 yp_009561113.1 yp_009561115.1 yp_009561125.1

Cellular respiration > oxidative phosphorylation > NADH dehydrogenase complex > non-core modules (60):
aur62022470-ra, aur62015428-ra, aur62028015-ra, aur62006451-ra, aur62037745-ra, aur62029861-ra, aur62028648-ra, aur62016412-ra, aur62032483-ra, aur62002062-ra, aur62004080-ra, aur62025977-ra, aur62002057-ra, aur62032630-ra, aur62024326-ra, aur62003480-ra, aur62024379-ra, aur62034347-ra, aur62018194-ra, aur62035909-ra, aur62007592-ra, aur62022763-ra, aur62038855-ra, aur62004311-ra, aur62017789-ra,
aur62042809-ra, aur62031965-ra, aur62028171-ra, aur62007591-ra, aur62040995-ra, aur62004226-ra, aur62010388-ra, aur62022250-ra, aur62040659-ra, aur62013622-ra, aur62029587-ra, aur62038681-ra, aur62004079-ra, aur62028176-ra, aur62017059-ra, aur62007498-ra, aur62012065-ra, aur62025859-ra, aur62015196-ra, aur62025434-ra, aur62016830-ra, aur62036196-ra, aur62017658-ra, aur62008805-ra, aur62042233-ra,
aur62040136-ra, aur62009749-ra, aur62020709-ra, aur62004508-ra, aur62037418-ra, aur62035332-ra, aur62022358-ra, aur62042115-ra, aur62031745-ra, aur62034850-ra

Cellular respiration > oxidative phosphorylation > NADH dehydrogenase complex > assembly (16):
aur62007187-ra, aur62010133-ra, aur62013571-ra, aur62016156-ra, aur62018816-ra, aur62020430-ra, aur62026718-ra, aur62031644-ra, aur62034033-ra, aur62036301-ra, aur62036825-ra, aur62038597-ra, aur62038616-ra, aur62038617-ra, aur62038879-ra, aur62043167-ra
